PpGpp biosynthesis in Pluralibacter gergoviae

Class: Purine metabolism. Proteins placed by automatic annotation (unreviewed entries).

Sub-pathway: ppGpp from GDP
Step 1 of 1: guanosine-3',5'-bis(diphosphate) 3'-diphosphatase (EC 3.1.7.2). Genes: ABW06_18710 (A0A089QX63)
  guanosine 3',5'-bis(diphosphate) + H2O = GDP + diphosphate + H(+) [RHEA:14253]

Sub-pathway: ppGpp from GTP
Step 2 of 2: guanosine-5'-triphosphate,3'-diphosphate diphosphatase (EC 3.6.1.40). Genes: gppA (ABW06_19775, A0A0J5L0E0)
  guanosine 3'-diphosphate 5'-triphosphate + H2O = guanosine 3',5'-bis(diphosphate) + phosphate + H(+) [RHEA:13073]
